# Nucleotide excision repair - Gloeothece citriformis
KEGG pathway cyc03420
Organism: Gloeothece citriformis (Prokaryotes > Bacteria > Cyanobacteriota > Gloeothece)
Derived from the reference map by orthology, which does not show that the pathway is active here.
Class: Genetic Information Processing > Replication and repair

Genes
- PCC7424_3738: transcription-repair coupling factor [K03723; EC 5.6.2.4]
- PCC7424_0649: excinuclease ABC, A subunit [K03701]
- PCC7424_1767: excinuclease ABC, B subunit [K03702]
- PCC7424_1553: excinuclease ABC, C subunit [K03703]
- PCC7424_1525: ATP-dependent DNA helicase PcrA [K03657; EC 5.6.2.4]
- PCC7424_4965: UvrD/REP helicase [K03657; EC 5.6.2.4]
- PCC7424_4231: DNA polymerase I [K02335; EC 2.7.7.7]
- PCC7424_2883: DNA ligase, NAD-dependent [K01972; EC 6.5.1.2]
